# Gm20517
Organism: Mus musculus (translated from human by orthology)
Evidence: text mining, prediction, high-throughput screens or automatic expansion of pathway diagrams; not curated as such by hand
Identifier: G3UVU6

Text-mined or predicted regulation:
- Transcription factors without a cited paper, each regulates transcription of Gm20517: Cebpa, Mitf [PAZAR, DoRothEA confidence D]; Ctcf [ARACNe-GTEx, ENCODE-proximal, PAZAR, DoRothEA confidence D]; Sp2 [ReMap, DoRothEA confidence D]